Lipoprotein biosynthesis (signal peptide cleavage) in Sediminitomix flava

Class: Protein modification. Proteins placed by automatic annotation (unreviewed entries).

Other members. Genes: lspA (BC781_102921, A0A315ZF49)
